Transport in Algicola sagamiensis DSM 14643
Subsystem of EMBL GEMs Algicola sagamiensis DSM 14643, a genome-scale metabolic model of Algicola sagamiensis DSM 14643. It holds 43 reactions and 42 genes.
The model file names no subsystems; reactions are grouped by the subsystem or pathway that their identifiers have in BiGG, VMH, KEGG or MetaCyc, so a group may be only a fragment of its pathway.

reaction | equation | compartment | EC | gene rule | PMID
2PGLYCt6: 2 Phosphoglycolate transport inout via proton symport | H+ [extracellular space] + 2-Phosphoglycolate [extracellular space] <-> 2-Phosphoglycolate [cytosol] + H+ [cytosol] | several | - | - | -
5MTRt2: 5 Methylthio D ribose transport inout via proton symport | 5-Methylthio-D-ribose [extracellular space] + H+ [extracellular space] <-> 5-Methylthio-D-ribose [cytosol] + H+ [cytosol] | several | - | - | -
ARBt2r: L-arabinose transport via proton symport | L-Arabinose [extracellular space] + H+ [extracellular space] <-> L-Arabinose [cytosol] + H+ [cytosol] | several | - | - | -
ASPt2r: L aspartate reversible transport via proton symport | L-Aspartate [extracellular space] + H+ [extracellular space] <-> L-Aspartate [cytosol] + H+ [cytosol] | several | - | WP_051090575.1 | -
CD2t4: Cadminum transport out via antiport | Cadmium [cytosol] + H+ [extracellular space] + Potassium [extracellular space] -> H+ [cytosol] + Potassium [cytosol] + Cadmium [extracellular space] | several | - | - | -
CITt11: Citrate transport in via Mn complex | Citrate [extracellular space] + H+ [extracellular space] + Mn2+ [extracellular space] -> Citrate [cytosol] + H+ [cytosol] + Mn2+ [cytosol] | several | - | - | -
CITt12: Citrate transport in via Ni complex | Citrate [extracellular space] + H+ [extracellular space] + Nickel [extracellular space] -> Citrate [cytosol] + H+ [cytosol] + Nickel [cytosol] | several | - | - | -
CITt15: Citrate transport in via Zn complex | Citrate [extracellular space] + H+ [extracellular space] + Zinc [extracellular space] -> Citrate [cytosol] + H+ [cytosol] + Zinc [cytosol] | several | - | - | -
COBALTt5: Cobalt (Co+2) transport via diffusion (extracellular to cytoplasm) | Co2+ [cytosol] <-> Co2+ [extracellular space] | several | - | - | -
Cuabc: Copper transport via ABC system | ATP [cytosol] + H2O [cytosol] + Cu2+ [extracellular space] -> ADP [cytosol] + Cu2+ [cytosol] + H+ [cytosol] + Phosphate [cytosol] | several | 3.6.3.4 | - | -
DALAt2r: D-alanine transport via proton symport | D-Alanine [extracellular space] + H+ [extracellular space] <-> D-Alanine [cytosol] + H+ [cytosol] | several | - | WP_018693648.1 | -
DDCAt2pp: Dodecanoate transport via proton symport | Dodecanoate (n-C12:0) [periplasm] + H+ [periplasm] -> Dodecanoate (n-C12:0) [cytosol] + H+ [cytosol] | several | - | WP_018691405.1 | -
ETHAt6: Ethanolamine transport inout via proton symport | Ethanolamine [extracellular space] + H+ [extracellular space] -> Ethanolamine [cytosol] + H+ [cytosol] | several | - | WP_018691430.1 | -
FRUpts: D-fructose transport via PEP:Pyr PTS | Phosphoenolpyruvate [cytosol] + D-Fructose [extracellular space] -> D-Fructose 1-phosphate [cytosol] + Pyruvate [cytosol] | several | - | WP_018692463.1 | -
FUMt2r: Fumarate reversible transport via symport | Fumarate [extracellular space] + H+ [extracellular space] <-> Fumarate [cytosol] + H+ [cytosol] | several | - | WP_040439570.1 | -
GLUabc: L-glutamate transport via ABC system | ATP [cytosol] + H2O [cytosol] + L-Glutamate [extracellular space] -> ADP [cytosol] + L-Glutamate [cytosol] + H+ [cytosol] + Phosphate [cytosol] | several | 3.6.3.21 | WP_018691539.1 and WP_018693573.1 | -
GLUt2r: L glutamate transport via proton symport  reversible | L-Glutamate [extracellular space] + H+ [extracellular space] <-> L-Glutamate [cytosol] + H+ [cytosol] | several | - | WP_018691687.1 or WP_040439570.1 or WP_051090575.1 | -
GLUt4: Na+/glutamate symport | L-Glutamate [extracellular space] + Sodium [extracellular space] -> L-Glutamate [cytosol] + Sodium [cytosol] | several | - | WP_040439570.1 | -
GLYBt2r: Glycine betaine transport via proton symport, reversible | Glycine betaine [extracellular space] + H+ [extracellular space] <-> Glycine betaine [cytosol] + H+ [cytosol] | several | - | WP_018692372.1 or WP_018692643.1 or WP_018693628.1 | -
GLYC3Pabc: Sn-Glycerol 3-phosphate transport via ABC system | ATP [cytosol] + H2O [cytosol] + Glycerol 3-phosphate [extracellular space] -> ADP [cytosol] + Glycerol 3-phosphate [cytosol] + H+ [cytosol] + Phosphate [cytosol] | several | 3.6.3.20 | WP_018690632.1 and WP_018690633.1 and WP_018690635.1 and WP_083938226.1 | -
HDCAt2: Hexadecanoate transport via proton symport | H+ [extracellular space] + Hexadecanoate (n-C16:0) [extracellular space] -> H+ [cytosol] + Hexadecanoate (n-C16:0) [cytosol] | several | - | WP_018691276.1 | -
HDCAt2pp: Hexadecanoate transport via proton symport | H+ [periplasm] + Hexadecanoate (n-C16:0) [periplasm] -> H+ [cytosol] + Hexadecanoate (n-C16:0) [cytosol] | several | - | WP_018691276.1 or WP_018693281.1 | -
INSTt2: Inositol transport in via proton symport | H+ [extracellular space] + Myo-Inositol [extracellular space] <-> H+ [cytosol] + Myo-Inositol [cytosol] | several | - | - | -
LYSt3r: L lysine transport out via proton antiport reversible | L-Lysine [cytosol] + H+ [extracellular space] -> H+ [cytosol] + L-Lysine [extracellular space] | several | - | WP_018691127.1 | -
MALt10: Malate HNa lactate antiporter | L-Lactate [cytosol] + Sodium [cytosol] + 2 H+ [extracellular space] + L-Malate [extracellular space] -> 2 H+ [cytosol] + L-Malate [cytosol] + L-Lactate [extracellular space] + Sodium [extracellular space] | several | - | WP_018690579.1 | -
MALt2r: L malate reversible transport via proton symport | H+ [extracellular space] + L-Malate [extracellular space] <-> H+ [cytosol] + L-Malate [cytosol] | several | - | WP_040439570.1 | -
MALTabc: Maltose transport via ABC system | ATP [cytosol] + H2O [cytosol] + Maltose [extracellular space] -> ADP [cytosol] + H+ [cytosol] + Maltose [cytosol] + Phosphate [cytosol] | several | 3.6.3.19 | WP_018690632.1 and WP_018690633.1 and WP_018690635.1 and WP_083938226.1 | -
MGt5: Magnesium transport in/out via permease (no H+) | Magnesium [extracellular space] -> Magnesium [cytosol] | several | - | WP_018691034.1 or WP_018692460.1 | -
NADHNQR: NADH: quinone oxidoreductas, NQR-type | 4 H+ [cytosol] + Sodium [cytosol] + NADH [cytosol] + Ubiquinone-8 [cytosol] -> NAD+ [cytosol] + Ubiquinol-8 [cytosol] + 3 H+ [periplasm] + Sodium [periplasm] | several | - | WP_018691998.1 and WP_018691999.1 and WP_018692000.1 and WP_018692001.1 and WP_018692002.1 and WP_018692003.1 | -
NAt3_2: Sodium proton antiporter (H:NA is 2) | Sodium [cytosol] + 2 H+ [extracellular space] -> 2 H+ [cytosol] + Sodium [extracellular space] | several | - | WP_018693687.1 | -
NH4tpp_1: Ammonia ireversible transport (periplasm) | H+ [periplasm] + Ammonium [periplasm] -> H+ [cytosol] + Ammonium [cytosol] | several | - | WP_018692430.1 | -
NO3t3: Nitrate transport in via proton symport | Nitrate [cytosol] + H+ [extracellular space] -> H+ [cytosol] + Nitrate [extracellular space] | several | - | - | -
OCDCAt2: Octadecanoate transport via proton symport | H+ [extracellular space] + Octadecanoate (n-C18:0) [extracellular space] -> H+ [cytosol] + Octadecanoate (n-C18:0) [cytosol] | several | - | WP_018691276.1 | -
OCDCAt2pp: Octadecanoate transport via proton symport | H+ [periplasm] + Octadecanoate (n-C18:0) [periplasm] -> H+ [cytosol] + Octadecanoate (n-C18:0) [cytosol] | several | - | WP_018693184.1 | -
OCDCEAt2pp: Octadecenoate transport via proton symport | H+ [periplasm] + Octadecenoate (n-C18:1) [periplasm] -> H+ [cytosol] + Octadecenoate (n-C18:1) [cytosol] | several | - | WP_018693184.1 | -
PTRCabc: Putrescine transport via ABC system | ATP [cytosol] + H2O [cytosol] + Putrescine [extracellular space] -> ADP [cytosol] + H+ [cytosol] + Phosphate [cytosol] + Putrescine [cytosol] | several | 3.6.3.31 | WP_018692366.1 and WP_018692367.1 and WP_018692368.1 and WP_018692369.1 | -
AGMPTRCtpp: Agmatine/putrescine antiporter (periplasm) | Putrescine [cytosol] + Agmatine [periplasm] <-> Agmatine [cytosol] + Putrescine [periplasm] | several | - | - | -
RNF: Ferredoxin:NAD oxidoreductase ( 2 protons traslocation) | 3 H+ [cytosol] + NAD+ [cytosol] + Ferredoxin (reduced form 4:2) [cytosol] -> NADH [cytosol] + 2 H+ [extracellular space] + Ferredoxin (oxidized form 4:2) [cytosol] | several | - | WP_018691828.1 and WP_018691829.1 and WP_018691830.1 and WP_018691832.1 and WP_018691833.1 and WP_026317799.1 | -
SO4t2: Sulfate transport in via proton symport | H+ [extracellular space] + Sulfate [extracellular space] -> H+ [cytosol] + Sulfate [cytosol] | several | - | WP_018693575.1 | -
SPMDabc: Spermidine transport via ABC system | ATP [cytosol] + H2O [cytosol] + Spermidine [extracellular space] -> ADP [cytosol] + H+ [cytosol] + Phosphate [cytosol] + Spermidine [cytosol] | several | 3.6.3.31 | WP_018692366.1 and WP_018692367.1 and WP_018692368.1 and WP_018692369.1 | -
St: Sulfur diffusion | Sulfur [extracellular space] <-> Sulfur [cytosol] | several | - | none (spontaneous) | -
TTDCAt2: Tetradecanoate transport via proton symport | H+ [extracellular space] + Tetradecanoate (n-C14:0) [extracellular space] -> H+ [cytosol] + Tetradecanoate (n-C14:0) [cytosol] | several | - | WP_018691276.1 | -
TTDCAt2pp: Tetradecanoate transport via proton symport | H+ [periplasm] + Tetradecanoate (n-C14:0) [periplasm] -> H+ [cytosol] + Tetradecanoate (n-C14:0) [cytosol] | several | - | WP_018691405.1 | -